Archaeal ribosomal proteins in Cellulosilyticum lentocellum DSM 5427

Genome GCF_000178835.2 (Clostridia); 2 of 33 orthologous groups present.

- Rpl7Ae, Ribosomal protein L7Ae (RNA K-turn-binding protein) (COG1358): CLOLE_RS12150 (WP_013657414.1, 103 aa), CLOLE_RS17840 (WP_242825751.1, 90 aa)
- RPL14A, Ribosomal protein L14E/L6E/L27E (COG2163): CLOLE_RS17695 (WP_013658483.1, 92 aa)
Not found in this genome: RPP1A (COG2058), RPL13 (COG4352), RPL15A (COG1632), RPL18A (COG1727), RPL19A (COG2147), RPL20A (COG2157), RPL21A (COG2139), RPL24A (COG2075), RPL30E (COG1911), RPL31A (COG2097), Rpl32e (COG1717), RPL34A (COG2174), Rpl35A (COG2451), RPL43A (COG1997), RPL37A (COG2126), RPL39 (COG2167), RPL40A (COG1552), RPL42A (COG1631), RPS3A (COG1890), RPS4A (COG1471), RPS6A (COG2125), RPS8A (COG2007), RPS17A (COG1383), RPS19A (COG2238), RPS24A (COG2004), RPS25 (COG4901), RPS26B (COG4830), RPS27ae (COG1998), RPS27A (COG2051), RPS28A (COG2053), RPS30 (COG4919)
